Isopentenyl diphosphate biosynthesis via DXP pathway in Bacteroides reticulotermitis JCM 10512

Class: Isoprenoid biosynthesis. Proteins placed by automatic annotation (unreviewed entries).

Sub-pathway: isopentenyl diphosphate from 1-deoxy-D-xylulose 5-phosphate
Step 1 of 6: 1-deoxy-D-xylulose-5-phosphate reductoisomerase (EC 1.1.1.267). Genes: dxr (JCM10512_3639, W4UVG1)
  2-C-methyl-D-erythritol 4-phosphate + NADP(+) = 1-deoxy-D-xylulose 5-phosphate + NADPH + H(+) [RHEA:13717]
Step 2 of 6: 2-C-methyl-D-erythritol 4-phosphate cytidylyltransferase (EC 2.7.7.60). Genes: ispD (JCM10512_343, W4UNQ9)
  2-C-methyl-D-erythritol 4-phosphate + CTP + H(+) = 4-CDP-2-C-methyl-D-erythritol + diphosphate [RHEA:13429]
Step 4 of 6: 2-C-methyl-D-erythritol 2,4-cyclodiphosphate synthase (EC 4.6.1.12). Genes: ispF (JCM10512_401, W4UNW9)
  4-CDP-2-C-methyl-D-erythritol 2-phosphate = 2-C-methyl-D-erythritol 2,4-cyclic diphosphate + CMP [RHEA:23864]
Step 5 of 6: (E)-4-hydroxy-3-methylbut-2-enyl-diphosphate synthase (flavodoxin) (EC 1.17.7.3). Genes: ispG (JCM10512_3895, W4UW75)
  (2E)-4-hydroxy-3-methylbut-2-enyl diphosphate + oxidized [flavodoxin] + H2O + 2 H(+) = 2-C-methyl-D-erythritol 2,4-cyclic diphosphate + reduced [flavodoxin] [RHEA:43604]
Step 6 of 6: 4-hydroxy-3-methylbut-2-enyl diphosphate reductase (EC 1.17.7.4). Genes: ispH (JCM10512_3386, W4UVN9)
  isopentenyl diphosphate + 2 oxidized [2Fe-2S]-[ferredoxin] + H2O = (2E)-4-hydroxy-3-methylbut-2-enyl diphosphate + 2 reduced [2Fe-2S]-[ferredoxin] + 2 H(+) [RHEA:24488]
  dimethylallyl diphosphate + 2 oxidized [2Fe-2S]-[ferredoxin] + H2O = (2E)-4-hydroxy-3-methylbut-2-enyl diphosphate + 2 reduced [2Fe-2S]-[ferredoxin] + 2 H(+) [RHEA:24825]
